MapMan bin: RNA processing > RNA modification > tRNA methylation > TRM6-TRM61 tRNA adenosine-methyltransferase complex > component TRM6
Species: Davidia involucrata
Database: MapMan bin assignment (PLAZA 5.0)
Identifier: 16.5.7.1.2
Parent bin: RNA processing > RNA modification > tRNA methylation > TRM6-TRM61 tRNA adenosine-methyltransferase complex

Genes assigned to this bin (2):
- Dinv39509
- Dinv31836
